Organism: Triticum turgidum
Source: MapMan bin assignment (PLAZA 5.0)

Genes assigned to this bin (5):
TRITD5Av1G175030, TRITD5Av1G187550, TRITD5Bv1G165560, TRITD5Bv1G177230, TRITD7Bv1G023190

MapMan bin: Polyamine metabolism > putrescine biosynthesis > cytosolic pathway > ornithine decarboxylase
Identifier: 8.1.2.1
Parent bin: Polyamine metabolism > putrescine biosynthesis > cytosolic pathway
